Poly-(R)-3-hydroxybutanoate biosynthesis in Candidatus Accumulibacter cognatus

Class: Biopolymer metabolism. Proteins placed by automatic annotation (unreviewed entries).

Other members. Genes: AW06_001476 (A0A080M8W1), phbC_3 (AW06_001475, A0A080MAD4)
